Organism: Paracoccus tegillarcae. Proteins placed by automatic annotation (unreviewed entries).

Sub-pathway: 5-aminolevulinate from glycine
Step 1 of 1: 5-aminolevulinate synthase (EC 2.3.1.37). Genes: hemA (CUV01_15015, A0A2K9EPS4)
  succinyl-CoA + glycine + H(+) = 5-aminolevulinate + CO2 + CoA [RHEA:12921]

Sub-pathway: coproporphyrinogen-III from 5-aminolevulinate
Step 1 of 4: porphobilinogen synthase (EC 4.2.1.24). Genes: CUV01_00345 (A0A2K9ES78)
  2 5-aminolevulinate = porphobilinogen + 2 H2O + H(+) [RHEA:24064]
Step 2 of 4: hydroxymethylbilane synthase (EC 2.5.1.61). Genes: hemC (CUV01_13545, A0A2K9EY87)
  4 porphobilinogen + H2O = hydroxymethylbilane + 4 NH4(+) [RHEA:13185]
Step 4 of 4: uroporphyrinogen decarboxylase (EC 4.1.1.37). Genes: hemE (CUV01_13540, A0A2K9EK81)
  uroporphyrinogen III + 4 H(+) = coproporphyrinogen III + 4 CO2 [RHEA:19865]

Sub-pathway: protoporphyrin-IX from protoporphyrinogen-IX
Step 1 of 1. Genes: CUV01_07430 (A0A2K9EFX1)
  protoporphyrinogen IX + 3 A = protoporphyrin IX + 3 AH2 [RHEA:62000]

Pathway: protoporphyrin-IX biosynthesis (porphyrin-containing compound metabolism) in Paracoccus tegillarcae.
